RNA degradation - Caldanaerobacter subterraneus subsp. tengcongensis
KEGG pathway tte03018
Organism: Caldanaerobacter subterraneus subsp. tengcongensis (Prokaryotes > Bacteria > Clostridia > Caldanaerobacter)
Projected from a reference pathway through KEGG orthologs, so not all of it need apply to this organism.
Class: Genetic Information Processing > Folding, sorting and degradation

## Genes
- Eno (TTE1759): Enolase [K01689; EC 4.2.1.11]
- Pnp (TTE1387): Polyribonucleotide nucleotidyltransferase (polynucleotide phosphorylase) [K00962; EC 2.7.7.8]
- VacB (TTE0983): Exoribonucleases [K12573; EC 3.1.13.1]
- Rho (TTE0138): Transcription termination factor [K03628]
- TTE1372: predicted HD superfamily hydrolase [K18682; EC 3.1.-.-]
- TTE1253: predicted hydrolase of the metallo-beta-lactamase superfamily [K12574; EC 3.1.-.-]
- PfkA (TTE1816): 6-phosphofructokinase [K00850; EC 2.7.1.11]
- DnaK (TTE0955): Molecular chaperone [K04043]
- GroL (TTE0580): Chaperonin GroEL (HSP60 family) [K04077; EC 5.6.1.7]
- Hfq (TTE1360): uncharacterized ACR, host factor I protein [K03666]
- PcnB (TTE0109): tRNA nucleotidyltransferase/poly(A) polymerase [K00970; EC 2.7.7.19]
